lactose degradation III in Candidatus Scatosoma pullistercoris
Subsystem of SRR22360832_bin.23 (ParkinsonLab/Chicken_microbiome), a genome-scale metabolic model of Candidatus Scatosoma pullistercoris. It holds 6 reactions and 1 gene.

reaction | equation | compartment | EC | gene rule | PMID
rxn00816_c0: Lactose galactohydrolase | H2O + LACT -> D-Glucose + Galactose | cytosol | 3.2.1.108 | k141_133946_8774_7128 | -
rxn15136_c0: Lactose galactohydrolase | H2O + beta-Lactose -> beta-D-Glucose + beta D-Galactose | cytosol | 3.2.1.108 | k141_133946_8774_7128 | -
rxn15230_c0: Lactose galactohydrolase | H2O + LACT -> Galactose + ALPHA-D-GLUCOSE | cytosol | 3.2.1.108 | k141_133946_8774_7128 | -
rxn15582_c0: Lactose galactohydrolase | H2O + LACT -> beta D-Galactose + ALPHA-D-GLUCOSE | cytosol | 3.2.1.108 | k141_133946_8774_7128 | -
rxn15588_c0: Lactase | H2O + LACT -> beta-D-Glucose + beta D-Galactose | cytosol | 3.2.1.108 | k141_133946_8774_7128 | -
rxn35560_c0: Lactose galactohydrolase | H2O + beta-Lactose -> D-Glucose + Galactose | cytosol | 3.2.1.108 | k141_133946_8774_7128 | -